AMP biosynthesis via de novo pathway in Chengkuizengella marina

Class: Purine metabolism. Proteins placed by automatic annotation (unreviewed entries).

Sub-pathway: AMP from IMP
Step 1 of 2: adenylosuccinate synthase (EC 6.3.4.4). Genes: purA (ERL59_09570, A0A6N9Q335)
  IMP + L-aspartate + GTP = N(6)-(1,2-dicarboxyethyl)-AMP + GDP + phosphate + 2 H(+) [RHEA:15753]
Step 2 of 2: adenylosuccinate lyase (EC 4.3.2.2). Genes: purB (ERL59_12835, A0A6N9Q5D6)
  (2S)-2-[5-amino-1-(5-phospho-beta-D-ribosyl)imidazole-4-carboxamido]succinate = 5-amino-1-(5-phospho-beta-D-ribosyl)imidazole-4-carboxamide + fumarate [RHEA:23920]
  N(6)-(1,2-dicarboxyethyl)-AMP = fumarate + AMP [RHEA:16853]
